Aminoacyl-tRNA synthetases in Neomicrococcus aestuarii B18

Genome GCF_001887245.1 (Actinomycetota); 21 of 26 orthologous groups present.

- AlaS, Alanyl-tRNA synthetase (COG0013; EC 6.1.1.7): BHE16_RS02350 (WP_071893526.1, 892 aa)
  tRNA(Ala) + L-alanine + ATP = L-alanyl-tRNA(Ala) + AMP + diphosphate
- ArgS, Arginyl-tRNA synthetase (COG0018; EC 6.1.1.19): BHE16_RS01145 (WP_071893327.1, 547 aa)
  tRNA(Arg) + L-arginine + ATP = L-arginyl-tRNA(Arg) + AMP + diphosphate
- AspS, Aspartyl-tRNA synthetase (COG0173; EC 6.1.1.12): BHE16_RS02330 (WP_071893522.1, 603 aa)
  tRNA(Asp) + L-aspartate + ATP = L-aspartyl-tRNA(Asp) + AMP + diphosphate
- CysS, Cysteinyl-tRNA synthetase (COG0215; EC 6.1.1.16): BHE16_RS02900 (WP_071895129.1, 428 aa), BHE16_RS06140 (WP_071894139.1, 485 aa)
  tRNA(Cys) + L-cysteine + ATP = L-cysteinyl-tRNA(Cys) + AMP + diphosphate
- GatA, Asp-tRNAAsn/Glu-tRNAGln amidotransferase A subunit or related amidase (COG0154; EC 6.3.5.7): BHE16_RS04720 (WP_071893906.1, 519 aa), BHE16_RS06860 (WP_071894245.1, 505 aa), BHE16_RS07930 (WP_071894415.1, 501 aa)
  L-glutamyl-tRNA(Gln) + L-glutamine + ATP + H2O = L-glutaminyl-tRNA(Gln) + L-glutamate + ADP + phosphate + H(+)
- GatB, Asp-tRNAAsn/Glu-tRNAGln amidotransferase B subunit (COG0064): BHE16_RS04715 (WP_071893905.1, 501 aa)
- GatC, Asp-tRNAAsn/Glu-tRNAGln amidotransferase C subunit (COG0721): BHE16_RS04725 (WP_071893907.1, 98 aa)
- GRS1, Glycyl-tRNA synthetase (COG0423; EC 6.1.1.14): BHE16_RS04575 (WP_071895186.1, 462 aa)
  tRNA(Gly) + glycine + ATP = glycyl-tRNA(Gly) + AMP + diphosphate
- HisS, Histidyl-tRNA synthetase (COG0124; EC 6.1.1.21): BHE16_RS02320 (WP_071893521.1, 450 aa)
  tRNA(His) + L-histidine + ATP = L-histidyl-tRNA(His) + AMP + diphosphate + H(+)
- IleS, Isoleucyl-tRNA synthetase (COG0060; EC 6.1.1.5): BHE16_RS02070 (WP_084637288.1, 1115 aa)
  tRNA(Ile) + L-isoleucine + ATP = L-isoleucyl-tRNA(Ile) + AMP + diphosphate
- LeuS, Leucyl-tRNA synthetase (COG0495; EC 6.1.1.4): BHE16_RS02480 (WP_198154332.1, 828 aa)
  tRNA(Leu) + L-leucine + ATP = L-leucyl-tRNA(Leu) + AMP + diphosphate
- LysU, Lysyl-tRNA synthetase (class II) (COG1190; EC 6.1.1.6): BHE16_RS07735 (WP_198154389.1, 492 aa)
  tRNA(Lys) + L-lysine + ATP = L-lysyl-tRNA(Lys) + AMP + diphosphate
- MetG, Methionyl-tRNA synthetase (COG0143; EC 6.1.1.10): BHE16_RS01440 (WP_071893378.1, 523 aa)
  tRNA(Met) + L-methionine + ATP = L-methionyl-tRNA(Met) + AMP + diphosphate
- PheS, Phenylalanyl-tRNA synthetase alpha subunit (COG0016; EC 6.1.1.20): BHE16_RS03855 (WP_071893768.1, 352 aa)
  tRNA(Phe) + L-phenylalanine + ATP = L-phenylalanyl-tRNA(Phe) + AMP + diphosphate + H(+)
- PheT, Phenylalanyl-tRNA synthetase beta subunit (COG0072; EC 6.1.1.20): BHE16_RS03850 (WP_071893767.1, 849 aa)
  tRNA(Phe) + L-phenylalanine + ATP = L-phenylalanyl-tRNA(Phe) + AMP + diphosphate + H(+)
- ProS, Prolyl-tRNA synthetase (COG0442; EC 6.1.1.15): BHE16_RS04175 (WP_071893822.1, 599 aa)
  tRNA(Pro) + L-proline + ATP = L-prolyl-tRNA(Pro) + AMP + diphosphate
- SerS, Seryl-tRNA synthetase (COG0172; EC 6.1.1.11): BHE16_RS07895 (WP_071894410.1, 428 aa)
  (1) tRNA(Ser) + L-serine + ATP = L-seryl-tRNA(Ser) + AMP + diphosphate + H(+). (2) tRNA(Sec) + L-serine + ATP = L-seryl-tRNA(Sec) + AMP + diphosphate + H(+)
- TrpS, Tryptophanyl-tRNA synthetase (COG0180; EC 6.1.1.2): BHE16_RS05505 (WP_071894039.1, 352 aa)
  tRNA(Trp) + L-tryptophan + ATP = L-tryptophyl-tRNA(Trp) + AMP + diphosphate + H(+)
- TyrS, Tyrosyl-tRNA synthetase (COG0162; EC 6.1.1.1): BHE16_RS03760 (WP_071893755.1, 438 aa)
  tRNA(Tyr) + L-tyrosine + ATP = L-tyrosyl-tRNA(Tyr) + AMP + diphosphate + H(+)
- ThrS, Threonyl-tRNA synthetase (COG0441; EC 6.1.1.3): BHE16_RS02230 (WP_084636931.1, 708 aa)
  tRNA(Thr) + L-threonine + ATP = L-threonyl-tRNA(Thr) + AMP + diphosphate + H(+)
- ValS, Valyl-tRNA synthetase (COG0525; EC 6.1.1.9): BHE16_RS02060 (WP_071893477.1, 874 aa)
  tRNA(Val) + L-valine + ATP = L-valyl-tRNA(Val) + AMP + diphosphate
Not found in this genome: AsnS (COG0017), GlyS (COG0751), GlyQ (COG0752), LysS (COG1384), SepRS (COG2024)
